A KEGG organism pathway
Organism: Flaviflexus ciconiae (Prokaryotes > Bacteria > Actinomycetota > Flaviflexus)
Derived from the reference map by orthology, which does not show that the pathway is active here.

Reaction sequence 1
1. Oxaloacetate + Acetyl-CoA <=> Citrate. Citrate + CoA <=> Acetyl-CoA + H2O + Oxaloacetate (R00351, EC 2.3.3.1). Catalysed by citrate synthase: EJ997_09320.
2. Citrate <=> Isocitrate. Citrate <=> cis-Aconitate + H2O (R01325, EC 4.2.1.3). Catalysed by aconitate hydratase: acnA (EJ997_02575). Then: Isocitrate <=> cis-Aconitate + H2O (R01900, EC 4.2.1.3). Catalysed by aconitate hydratase: acnA. Alternatively: Citrate <=> Isocitrate (R01324, EC 4.2.1.3). Catalysed by aconitate hydratase: acnA.
3. Isocitrate => 2-Oxoglutarate. Isocitrate + NADP+ <=> Oxalosuccinate + NADPH + H+ (R01899, EC 1.1.1.42). Catalysed by isocitrate dehydrogenase: EJ997_00030. Then: Oxalosuccinate <=> 2-Oxoglutarate + CO2 (R00268, EC 1.1.1.42). Catalysed by isocitrate dehydrogenase: EJ997_00030. Alternatively: Isocitrate + NADP+ <=> 2-Oxoglutarate + CO2 + NADPH + H+ (R00267, EC 1.1.1.42). Catalysed by isocitrate dehydrogenase: EJ997_00030.

Reaction sequence 2
1. Pyruvate + Thiamin diphosphate => 2-(alpha-Hydroxyethyl)thiamine diphosphate. Pyruvate + Thiamin diphosphate <=> 2-(alpha-Hydroxyethyl)thiamine diphosphate + CO2 (R00014, EC 1.2.4.1). Catalysed by pyruvate dehydrogenase E1 component: aceE (EJ997_01980).
2. 2-(alpha-Hydroxyethyl)thiamine diphosphate + Enzyme N6-(lipoyl)lysine <=> [Dihydrolipoyllysine-residue acetyltransferase] S-acetyldihydrolipoyllysine + Thiamin diphosphate (R03270, EC 1.2.4.1). Catalysed by pyruvate dehydrogenase E1 component: aceE.
3. [Dihydrolipoyllysine-residue acetyltransferase] S-acetyldihydrolipoyllysine <=> Acetyl-CoA + Enzyme N6-(dihydrolipoyl)lysine. Acetyl-CoA + Enzyme N6-(dihydrolipoyl)lysine <=> CoA + [Dihydrolipoyllysine-residue acetyltransferase] S-acetyldihydrolipoyllysine (R02569, EC 2.3.1.12). Catalysed by pyruvate dehydrogenase E2 component (dihydrolipoyllysine-residue acetyltransferase): sucB (EJ997_02245).
  Alternative to steps 1-3: Pyruvate => Acetyl-CoA. Pyruvate + CoA + NAD+ <=> Acetyl-CoA + CO2 + NADH + H+ (R00209, EC 1.2.1.104). Catalysed by pyruvate dehydrogenase E1 component: aceE; dihydrolipoyl dehydrogenase: lpdA (EJ997_02250); pyruvate dehydrogenase E2 component (dihydrolipoyllysine-residue acetyltransferase): sucB.
4. Enzyme N6-(dihydrolipoyl)lysine <=> Enzyme N6-(lipoyl)lysine. Enzyme N6-(dihydrolipoyl)lysine + NAD+ <=> Enzyme N6-(lipoyl)lysine + NADH + H+ (R07618, EC 1.8.1.4). Catalysed by dihydrolipoyl dehydrogenase: lpdA.

Reaction sequence 3 (genes listed for only part of it)
1. Acetyl-CoA + Oxaloacetate <=> Citrate. Reaction R00351 (EJ997_09320), as in step 1 of reaction sequence 1.
2. Citrate <=> Isocitrate. Reaction R01325 (acnA), as in step 2 of reaction sequence 1. Then: Reaction R01900 (acnA), as in step 2 of reaction sequence 1. Alternatively: Reaction R01324 (acnA), as in step 2 of reaction sequence 1.
3. Isocitrate => 2-Oxoglutarate. Reaction R01899 (EJ997_00030), as in step 3 of reaction sequence 1. Then: Reaction R00268 (EJ997_00030), as in step 3 of reaction sequence 1. Alternatively: Reaction R00267 (EJ997_00030), as in step 3 of reaction sequence 1.
4. 2-Oxoglutarate + Enzyme N6-(lipoyl)lysine => [Dihydrolipoyllysine-residue succinyltransferase] S-succinyldihydrolipoyllysine. 2-Oxoglutarate + Thiamin diphosphate <=> 3-Carboxy-1-hydroxypropyl-ThPP + CO2 (R00621, EC 1.2.4.2). Catalysed by multifunctional 2-oxoglutarate metabolism enzyme: EJ997_07065. Then: 3-Carboxy-1-hydroxypropyl-ThPP + Enzyme N6-(lipoyl)lysine <=> [Dihydrolipoyllysine-residue succinyltransferase] S-succinyldihydrolipoyllysine + Thiamin diphosphate (R03316, EC 1.2.4.2). Catalysed by multifunctional 2-oxoglutarate metabolism enzyme: EJ997_07065. Alternatively: 2-Oxoglutarate + Enzyme N6-(lipoyl)lysine <=> [Dihydrolipoyllysine-residue succinyltransferase] S-succinyldihydrolipoyllysine + CO2 (R01700, EC 1.2.4.2). Catalysed by multifunctional 2-oxoglutarate metabolism enzyme: EJ997_07065.
5. [Dihydrolipoyllysine-residue succinyltransferase] S-succinyldihydrolipoyllysine <=> Succinyl-CoA + Enzyme N6-(dihydrolipoyl)lysine. Succinyl-CoA + Enzyme N6-(dihydrolipoyl)lysine <=> CoA + [Dihydrolipoyllysine-residue succinyltransferase] S-succinyldihydrolipoyllysine (R02570, EC 2.3.1.61). Catalysed by multifunctional 2-oxoglutarate metabolism enzyme: EJ997_07065.
6. Enzyme N6-(dihydrolipoyl)lysine <=> Enzyme N6-(lipoyl)lysine. Reaction R07618 (lpdA), as in step 4 of reaction sequence 2.
7. Succinyl-CoA <=> Succinate. ATP + Succinate + CoA <=> ADP + Orthophosphate + Succinyl-CoA (R00405, EC 6.2.1.5). Catalysed by succinyl-CoA synthetase alpha subunit: sucD (EJ997_05805); succinyl-CoA synthetase beta subunit: EJ997_05810.
8. Succinate <=> Fumarate. Quinone + Succinate <=> Hydroquinone + Fumarate (R02164, EC 1.3.5.1). Catalysed by succinate dehydrogenase flavoprotein subunit: EJ997_01065, EJ997_02115; succinate dehydrogenase iron-sulfur subunit: EJ997_01070, EJ997_02120; succinate dehydrogenase cytochrome b subunit: EJ997_01060, EJ997_02110.
9. Fumarate <=> (S)-Malate. (S)-Malate <=> Fumarate + H2O (R01082, EC 4.2.1.2). Catalysed by fumarate hydratase, class II: EJ997_01145.
10. (S)-Malate => Oxaloacetate. Reaction R00342 or R00361. No gene is listed for this step.

Further reactions
  Oxaloacetate => Phosphoenolpyruvate. GTP + Oxaloacetate <=> GDP + Phosphoenolpyruvate + CO2 (R00431, EC 4.1.1.32). Catalysed by phosphoenolpyruvate carboxykinase (GTP): EJ997_08080.
  Oxaloacetate => Phosphoenolpyruvate. ITP + Oxaloacetate <=> IDP + Phosphoenolpyruvate + CO2 (R00726, EC 4.1.1.32). Catalysed by phosphoenolpyruvate carboxykinase (GTP): EJ997_08080.

The pathway described above: Citrate cycle (TCA cycle) - Flaviflexus ciconiae
KEGG pathway flh00020
Class: Metabolism > Carbohydrate metabolism

The citrate cycle (TCA cycle, Krebs cycle) is an important aerobic pathway for the final steps of the oxidation of carbohydrates and fatty acids. The cycle starts with acetyl-CoA, the activated form of acetate, derived from glycolysis and pyruvate oxidation for carbohydrates and from beta oxidation of fatty acids. The two-carbon acetyl group in acetyl-CoA is transferred to the four-carbon compound of oxaloacetate to form the six-carbon compound of citrate. In a series of reactions two carbons in citrate are oxidized to CO2 and the reaction pathway supplies NADH for use in the oxidative phosphorylation and other metabolic processes. The pathway also supplies important precursor metabolites including 2-oxoglutarate. At the end of the cycle the remaining four-carbon part is transformed back to oxaloacetate. According to the genome sequence data, many organisms seem to lack genes for the full cycle, but contain genes for specific segments.

Modules complete in this genome
  Citrate cycle, first carbon oxidation, oxaloacetate => 2-oxoglutarate (M00010)
  Pyruvate oxidation, pyruvate => acetyl-CoA (M00307)
